One subsystem of 16bestgem Saccharina latissima FEMALE, a genome-scale metabolic model of Saccharina latissima: 3 reactions and 6 genes.

1. 3-phosphatidyl-1'-glycerol-3'-phosphate synthase
   a CDP-diacylglycerol + sn-glycerol 3-phosphate => CMP + a phosphatidylglycerophosphate + H+  (cytosol)
   Genes: (S_latissima_F_contig8_15869_1) or (S_latissima_F_contig507_12688_1)

2. PGP phosphatase
   a phosphatidylglycerophosphate + H2O => a phosphatidylglycerol + phosphate  (cytosol)
   Genes: (S_latissima_F_contig28_8696_1) or (S_latissima_F_contig2_5924_1)

3. CARDIOLIPSYN-RXN
   2 a phosphatidylglycerol => a cardiolipin + glycerol  (cytosol)
   Genes: (S_latissima_F_contig553_13265_1) or (S_latissima_F_contig1732_4763_1)

Genes: S_latissima_F_contig553_13265_1, S_latissima_F_contig1732_4763_1, S_latissima_F_contig28_8696_1, S_latissima_F_contig2_5924_1, S_latissima_F_contig8_15869_1, S_latissima_F_contig507_12688_1

Subsystem: cardiolipin biosynthesis I